A KEGG organism pathway
Organism: Halopseudomonas aestusnigri (Prokaryotes > Bacteria > other Gammaproteobacteria > Halopseudomonas)
Genes are placed on KEGG's reference pathway by orthology. The organism may not use every step.

## Genes
  LO767_13205: 16S ribosomal RNA [K01977]
  LO767_13230: 16S ribosomal RNA [K01977]
  LO767_14325: 16S ribosomal RNA [K01977]
  LO767_14940: 16S ribosomal RNA [K01977]
  LO767_13190: 23S ribosomal RNA [K01980]
  LO767_13215: 23S ribosomal RNA [K01980]
  LO767_14310: 23S ribosomal RNA [K01980]
  LO767_14925: 23S ribosomal RNA [K01980]
  rrf (LO767_13185): 5S ribosomal RNA [K01985]
  rrf (LO767_13210): 5S ribosomal RNA [K01985]
  rrf (LO767_14305): 5S ribosomal RNA [K01985]
  rrf (LO767_14920): 5S ribosomal RNA [K01985]
  rpsA (LO767_09705): 30S ribosomal protein S1 [K02945]
  rpsB (LO767_11870): 30S ribosomal protein S2 [K02967]
  rpsC (LO767_14755): 30S ribosomal protein S3 [K02982]
  rpsD (LO767_14665): 30S ribosomal protein S4 [K02986]
  rpsE (LO767_14700): 30S ribosomal protein S5 [K02988]
  rpsF (LO767_11535): 30S ribosomal protein S6 [K02990]
  rpsG (LO767_14805): 30S ribosomal protein S7 [K02992]
  rpsH (LO767_14715): 30S ribosomal protein S8 [K02994]
  rpsI (LO767_02415): 30S ribosomal protein S9 [K02996]
  rpsJ (LO767_14790): 30S ribosomal protein S10 [K02946]
  rpsK (LO767_14670): 30S ribosomal protein S11 [K02948]
  rpsL (LO767_14810): 30S ribosomal protein S12 [K02950]
  rpsM (LO767_14675): 30S ribosomal protein S13 [K02952]
  rpsN (LO767_14720): 30S ribosomal protein S14 [K02954]
  rpsO (LO767_13490): 30S ribosomal protein S15 [K02956]
  rpsP (LO767_12370): 30S ribosomal protein S16 [K02959]
  rpsQ (LO767_14740): 30S ribosomal protein S17 [K02961]
  rpsR (LO767_11530): 30S ribosomal protein S18 [K02963]
  rpsS (LO767_14765): 30S ribosomal protein S19 [K02965]
  rpsT (LO767_02650): 30S ribosomal protein S20 [K02968]
  rpsU (LO767_00975): 30S ribosomal protein S21 [K02970]
  rplA (LO767_14835): 50S ribosomal protein L1 [K02863]
  rplB (LO767_14770): 50S ribosomal protein L2 [K02886]
  rplC (LO767_14785): 50S ribosomal protein L3 [K02906]
  rplD (LO767_14780): 50S ribosomal protein L4 [K02926]
  rplE (LO767_14725): 50S ribosomal protein L5 [K02931]
  rplF (LO767_14710): 50S ribosomal protein L6 [K02933]
  rplI (LO767_11520): 50S ribosomal protein L9 [K02939]
  rplJ (LO767_14830): 50S ribosomal protein L10 [K02864]
  rplK (LO767_14840): 50S ribosomal protein L11 [K02867]
  rplL (LO767_14825): 50S ribosomal protein L7/L12 [K02935]
  rplM (LO767_02410): 50S ribosomal protein L13 [K02871]
  rplN (LO767_14735): 50S ribosomal protein L14 [K02874]
  rplO (LO767_14690): 50S ribosomal protein L15 [K02876]
  rplP (LO767_14750): 50S ribosomal protein L16 [K02878]
  rplQ (LO767_14655): 50S ribosomal protein L17 [K02879]
  rplR (LO767_14705): 50S ribosomal protein L18 [K02881]
  rplS (LO767_12355): 50S ribosomal protein L19 [K02884]
  rplT (LO767_06405): 50S ribosomal protein L20 [K02887]
  rplU (LO767_02630): 50S ribosomal protein L21 [K02888]
  rplV (LO767_14760): 50S ribosomal protein L22 [K02890]
  rplW (LO767_14775): 50S ribosomal protein L23 [K02892]
  rplX (LO767_14730): 50S ribosomal protein L24 [K02895]
  LO767_13110: 50S ribosomal protein L25/general stress protein Ctc [K02897]
  rpmA (LO767_02635): 50S ribosomal protein L27 [K02899]
  rpmB (LO767_15735): 50S ribosomal protein L28 [K02902]
  rpmC (LO767_14745): 50S ribosomal protein L29 [K02904]
  rpmD (LO767_14695): 50S ribosomal protein L30 [K02907]
  rpmE (LO767_14955): 50S ribosomal protein L31 [K02909]
  rpmF (LO767_05445): 50S ribosomal protein L32 [K02911]
  rpmG (LO767_15730): 50S ribosomal protein L33 [K02913]
  rpmH (LO767_16545): 50S ribosomal protein L34 [K02914]
  rpmI (LO767_06400): 50S ribosomal protein L35 [K02916]
  rpmJ (LO767_14680): 50S ribosomal protein L36 [K02919]

Name of this pathway: Ribosome - Halopseudomonas aestusnigri
KEGG pathway haes03010
Class: Genetic Information Processing > Translation
